Polyprenyl Metabolism in Arcticibacter svalbardensis MN12 7
Subsystem of EMBL GEMs Arcticibacter svalbardensis MN12 7, a genome-scale metabolic model of Arcticibacter svalbardensis MN12 7. It holds 3 reactions and 1 gene.
The model file names no subsystems; reactions are grouped by the subsystem or pathway that their identifiers have in BiGG, VMH, KEGG or MetaCyc, so a group may be only a fragment of its pathway.

1. Decaprenyl synthase, EC 2.5.1.91
   Farnesyl diphosphate + 7 Isopentenyl diphosphate -> 7 Diphosphate + All trans Decaprenyl diphosphate  (cytosol)
   Genes: WP_016193821.1

2. Undecaprenyl-diphosphate synthase
   Isopentenyl diphosphate + All trans Decaprenyl diphosphate -> Diphosphate + Undecaprenyl diphosphate  (cytosol)
   Genes: WP_016193821.1

3. 2C-methyl-D-erythritol 2,4 cyclodiphosphate dehydratase
   2-C-methyl-D-erythritol 2,4-cyclodiphosphate + H+ -> 1-hydroxy-2-methyl-2-(E)-butenyl 4-diphosphate + H2O  (cytosol)